A KEGG organism pathway
Organism: Luteibacter flocculans (Prokaryotes > Bacteria > other Gammaproteobacteria > Luteibacter)
Projected from a reference pathway through KEGG orthologs, so not all of it need apply to this organism.

## Interactions and regulation (reference wiring, genes placed by orthology)
blaOXA/beta-lactamase [oxa] inhibits beta-Lactam antibiotics.
beta-Lactam antibiotics inhibits IM816_16130 [mrcA], mrdA, IM816_15285 [ftsI] and the complex of IM816_12620 [acrB]/IM816_16930 [acrB]/IM816_17760 [acrB] + IM816_12615 [acrA]/IM816_16925 [acrA]/IM816_17765 [acrA] + IM816_15970 [tolC] group (IM816_15970 [tolC], IM816_18480 [tolC], IM816_00620 [oprM], IM816_07700 [oprM], IM816_16920 [oprM], IM816_17770 [oprM]).
beta-Lactam antibiotics indirectly activates IM816_00910 [ampG].
beta-Lactam antibiotics activates IM816_13795 [blaR1].
IM816_00910 [ampG] indirectly activates nagZ.
bla inhibits beta-Lactam antibiotics.

## Genes
IM816_00910: MFS transporter [K08218]
nagZ (IM816_07470): beta-N-acetylhexosaminidase [K01207; EC 3.2.1.52]
IM816_13795: peptidase M56 [K02172]
IM816_12615: efflux RND transporter periplasmic adaptor subunit [K03585]
IM816_16925: efflux RND transporter periplasmic adaptor subunit [K03585]
IM816_17765: efflux RND transporter periplasmic adaptor subunit [K03585]
IM816_12620: multidrug efflux RND transporter permease subunit [K18138]
IM816_16930: efflux RND transporter permease subunit [K18138]
IM816_17760: efflux RND transporter permease subunit [K18138]
IM816_00620: efflux transporter outer membrane subunit [K18139]
IM816_07700: efflux transporter outer membrane subunit [K18139]
IM816_16920: efflux transporter outer membrane subunit [K18139]
IM816_17770: efflux transporter outer membrane subunit [K18139]
IM816_15970: TolC family outer membrane protein [K12340]
IM816_18480: TolC family outer membrane protein [K12340]
IM816_16130: penicillin-binding protein 1A [K05366; EC 2.4.99.28, 3.4.16.4]
mrdA (IM816_15785): penicillin-binding protein 2 [K05515; EC 3.4.16.4]
IM816_15285: penicillin-binding protein 2 [K03587; EC 3.4.16.4]
bla (IM816_00365): subclass B3 metallo-beta-lactamase [K17837; EC 3.5.2.6]
blaOXA (IM816_17585): class [K17838; EC 3.5.2.6]
beta-lactamase: beta-lactamase class D [K17838; EC 3.5.2.6]
[EC:3.5.2.6]

This pathway is beta-Lactam resistance - Luteibacter flocculans.
KEGG pathway lfl01501
Class: Human Diseases > Drug resistance: antimicrobial
